Organism: Zea mays CML322
Source: MaizeGDB_E2P2_CML322 E2P2 pathway table (computationally predicted pathway/genome database)

Steps:
1. arsenate + glutathione + a reduced glutaredoxin + 2 H+ => arsenous acid + a [glutaredoxin]-glutathione disulfide + H2O (EC 1.20.4.1)
   enzyme: arsenate reductase (glutathione/glutaredoxin), encoded by Zm00025ab000960, Zm00025ab027140, Zm00025ab027160, Zm00025ab027170, Zm00025ab409010
2. ATP [in] + arsenite [in] + H2O [in] => ADP [in] + arsenite [out] + phosphate [in] + H+ [in] (EC 7.3.2.7)
   no enzyme is linked to this step in the database

Genes (5): Zm00025ab000960, Zm00025ab027140, Zm00025ab027160, Zm00025ab027170, Zm00025ab409010

This is the pathway arsenate detoxification II (glutaredoxin)

Identifier: PWY-4621
Pathway class: Arsenic Compound Detoxification
Evidence in the reference record: computational
